# RNA biosynthesis > RNA polymerase II-dependent transcription > transcription co-activation > MEDIATOR complex > tail module > component MED2/MED29/MED32

Organism: Tarenaya hassleriana
Source: MapMan bin assignment (PLAZA 5.0)

Genes assigned to this bin (1):
- THA.LOC104823526

Identifier: 15.3.4.4.3.1
Parent bin: RNA biosynthesis > RNA polymerase II-dependent transcription > transcription co-activation > MEDIATOR complex > tail module
